Aromatic Compounds Degradation, B Ketoadipate pathway in Leptolyngbya boryana dg5
Subsystem of EMBL GEMs Leptolyngbya boryana dg5, a genome-scale metabolic model of Leptolyngbya boryana dg5. It holds 4 reactions and 3 genes.
The model file names no subsystems; reactions are grouped by the subsystem or pathway that their identifiers have in BiGG, VMH, KEGG or MetaCyc, so a group may be only a fragment of its pathway.

1. Catechol 1,2-dioxygenase;, EC 1.13.11.1
   O2 + Catechol => 2 H+ + Cis,cis-Muconate  (cytosol)
   Genes: WP_017287919.1

2. Muconate cycloisomerase, EC 5.5.1.1
   H+ + Cis,cis-Muconate <=> Mucolactone  (cytosol)

3. Mucolactone isomerase, EC 5.3.3.4
   Mucolactone <=> 5-Oxo-4,5-dihydrofuran-2-acetate  (cytosol)

4. 3-oxoadipate enol-lactone hydrolase, EC 3.1.1.24
   H2O + 5-Oxo-4,5-dihydrofuran-2-acetate => H+ + 3-Oxoadipate  (cytosol)
   Genes: WP_017288147.1 or WP_017290672.1

Genes: WP_017287919.1, WP_017288147.1, WP_017290672.1